Lipoprotein biosynthesis (signal peptide cleavage) in Flavobacterium fontis

Class: Protein modification. Proteins placed by automatic annotation (unreviewed entries).

Other members. Genes: lspA (SAMN05444377_10345, A0A1M4YC96)
